Murein Biosynthesis in Gordonia effusa NBRC 100432
Subsystem of EMBL GEMs Gordonia effusa NBRC 100432, a genome-scale metabolic model of Gordonia effusa NBRC 100432. It holds 3 reactions and 4 genes.
The model file names no subsystems; reactions are grouped by the subsystem or pathway that their identifiers have in BiGG, VMH, KEGG or MetaCyc, so a group may be only a fragment of its pathway.

1. Murein polymerizing transglycosylase
   2 Undecaprenyl-diphospho-N-acetylmuramoyl-(N-acetylglucosamine)-L-ala-D-glu-meso-2,6-diaminopimeloyl-D-ala-D-ala [cytosol] → 2 H+ [cytosol] + 2 Undecaprenyl diphosphate [cytosol] + Two linked disacharide pentapeptide murein units (uncrosslinked, middle of chain) [periplasm]
   Genes: WP_007319006.1 or WP_085949506.1

2. Murein crosslinking transpeptidase 1A:(A2pm->D-ala) (periplasm)
   Two linked disacharide pentapeptide murein units (uncrosslinked, middle of chain) → D-Alanine + Two disacharide linked murein units, pentapeptide crosslinked tetrapeptide (A2pm->D-ala) (middle of chain)  (periplasm)
   Genes: WP_007316645.1

3. Murein D,D-carboxypeptidase (murein5px4p) (periplasm), EC 3.4.16.4
   H2O + Two disacharide linked murein units, pentapeptide crosslinked tetrapeptide (A2pm->D-ala) (middle of chain) → D-Alanine + Two disacharide linked murein units, tetrapeptide corsslinked tetrapeptide (A2pm->D-ala) (middle of chain)  (periplasm)
   Genes: WP_083837335.1